A KEGG organism pathway
Organism: Pipistrellus kuhlii (Kuhl's pipistrelle) (Eukaryotes > Animals > Mammals > Chiroptera)
Genes are placed on KEGG's reference pathway by orthology. The organism may not use every step.

[Interactions and regulation (reference wiring, genes placed by orthology)]
Key: -> activation, -| inhibition, => induced expression, =| repressed expression, --- binding, -+- dissociation, ..> indirect effect, -/- lost interaction, ... state change.
CDH1 -> CTNNB1
CTNNB1 is linked to CTNNA1/CTNNA2/CTNNA3 and ARHGAP10 (relation type not given)
ARHGAP10 -> ACTG1/ACTB
CBL ubiquitinates MET
MET phosphorylates GAB1
GAB1 -> PIK3R1 group (PIK3R1, PIK3R2, PIK3CB, PIK3CA, PIK3CD, 118722550 [PIK3R1_2_3]); CRK/CRKL
PIK3R1 group -> CDC42
CDC42 -> WASL
WASL -> ACTR2 group (ACTR2, ACTR3B, ACTR3, ARPC5L, ARPC5, ARPC4, ARPC3, ARPC1A, ARPC1B, ARPC2, 118724439 [ARPC3], 118720257 [ARPC1A_B])
ACTR2 group -> ACTG1/ACTB
CRK/CRKL -> DOCK1
DOCK1 -> RAC1
RAC1 -> WASF1/WASF2
WASF1/WASF2 -> ACTR2 group
SRC -> CTTN/HCLS1; PTK2
CTTN/HCLS1 -> DNM1/DNM3/DNM2
PTK2 -> BCAR1
BCAR1 phosphorylates PXN
PXN -> ACTG1/ACTB
FN1 -> ITGA5/ITGB1
ITGA5/ITGB1 -> ILK
ILK phosphorylates PXN
ARHGEF26 -> RHOG
RHOG -> ELMO1/ELMO2/ELMO3
ELMO1/ELMO2/ELMO3 -> DOCK1
RHOA/118703292 [RHOA]/118715172 [RHOA] -> ACTG1/ACTB
VCL -> ACTG1/ACTB

[Genes]
PIK3CB (118715291): phosphatidylinositol 4,5-bisphosphate 3-kinase catalytic subunit beta isoform isoform X1 [K00922; EC 2.7.1.153]
PIK3CA (118722506): phosphatidylinositol 4,5-bisphosphate 3-kinase catalytic subunit alpha isoform isoform X1 [K00922; EC 2.7.1.153]
PIK3CD (118731984): phosphatidylinositol 4,5-bisphosphate 3-kinase catalytic subunit delta isoform isoform X1 [K00922; EC 2.7.1.153]
DNM1 (118706664): dynamin-1 isoform X1 [K01528; EC 3.6.5.5]
DNM3 (118721293): dynamin-3 isoform X1 [K01528; EC 3.6.5.5]
CTNNB1 (118715524): catenin beta-1 isoform X1 [K02105]
PIK3R1 (118703803): phosphatidylinositol 3-kinase regulatory subunit alpha isoform X1 [K02649]
118722550: phosphatidylinositol 3-kinase regulatory subunit gamma [K02649]
PIK3R2 (118725879): phosphatidylinositol 3-kinase regulatory subunit beta isoform X1 [K02649]
RAC1 (118710908): ras-related C3 botulinum toxin substrate 1 isoform X1 [K04392]
CDC42 (118722445): cell division control protein 42 homolog isoform X1 [K04393]
CRK (118702581): adapter molecule crk isoform X1 [K04438]
CRKL (118725386): crk-like protein isoform X1 [K04438]
118703292: transforming protein RhoA-like [K04513]
118715172: transforming protein RhoA-like isoform X1 [K04513]
RHOA (118715673): transforming protein RhoA [K04513]
CLTA (118716336): clathrin light chain A [K04644]
CLTB (118710759): clathrin light chain B [K04645]
CLTC (118726539): clathrin heavy chain [K04646]
CBL (118710572): E3 ubiquitin-protein ligase CBL isoform X1 [K04707; EC 2.3.2.27]
MET (118711705): hepatocyte growth factor receptor isoform X1 [K05099; EC 2.7.10.1]
CDH1 (118720916): cadherin-1 isoform X1 [K05689]
CTNNA1 (118711669): catenin alpha-1 isoform X1 [K05691]
CTNNA2 (118717594): catenin alpha-2 isoform X1 [K05691]
CTNNA3 (118719189): catenin alpha-3 [K05691]
ACTG1 (118704529): actin, cytoplasmic 2 [K05692]
ACTB (118710780): actin, cytoplasmic 1 [K05692]
VCL (118719121): vinculin isoform X1 [K05700]
SRC (118707487): proto-oncogene tyrosine-protein kinase Src isoform X1 [K05704; EC 2.7.10.2]
FN1 (118709040): fibronectin 1 [K05717]
ITGB1 (118727948): integrin beta-1 isoform X1 [K05719]
PTK2 (118718637): focal adhesion kinase 1 isoform X1 [K05725; EC 2.7.10.2]
BCAR1 (118720505): breast cancer anti-estrogen resistance 1 [K05726]
WASF2 (118724720): wiskott-Aldrich syndrome protein family member 2 isoform X1 [K05748]
WASF1 (118705615): wiskott-Aldrich syndrome protein family member 1 isoform X1 [K05753]
ARPC5L (118704410): actin-related protein 2/3 complex subunit 5-like protein [K05754]
ARPC5 (118721555): actin-related protein 2/3 complex subunit 5 [K05754]
ARPC4 (118715210): actin-related protein 2/3 complex subunit 4 [K05755]
118724439: actin-related protein 2/3 complex subunit 3-like [K05756]
ARPC3 (118725471): actin-related protein 2/3 complex subunit 3 isoform X1 [K05756]
ARPC1A (118703235): actin-related protein 2/3 complex subunit 1A isoform X1 [K05757]
ARPC1B (118703236): actin-related protein 2/3 complex subunit 1B [K05757]
118720257: actin-related protein 2/3 complex subunit 1A-like [K05757]
ARPC2 (118709912): actin-related protein 2/3 complex subunit 2 isoform X1 [K05758]
PXN (118725402): paxillin [K05760]
CTTN (118706933): src substrate cortactin isoform X1 [K06106]
HCLS1 (118724693): hematopoietic lineage cell-specific protein [K06106]
ILK (118712967): integrin-linked protein kinase isoform X1 [K06272; EC 2.7.11.1]
CAV1 (118711643): caveolin 1 [K06278]
SHC1 (118721351): SHC-transforming protein 1 isoform X1 [K06279]
ITGA5 (118729395): integrin alpha-5 isoform X1 [K06484]
RHOG (118713446): Ras homolog gene family, member G [K07863]
GAB1 (118710767): GRB2-associated-binding protein 1 isoform X1 [K09593]
ELMO1 (118727802): engulfment and cell motility protein 1 [K12366]
CAV2 (118711656): caveolin 2 [K12958]
CAV3 (118715173): caveolin 3 [K12959]
DOCK1 (118719583): dedicator of cytokinesis protein 1 [K13708]
MAD2L2 (118732066): mitotic spindle assembly checkpoint protein MAD2B [K13728]
ARHGAP10 (118711690): Rho GTPase-activating protein 10 [K13736]
SEPTIN1 (118704819): septin-1 isoform X1 [K13737]
CD2AP (118705140): CD2-associated protein [K13738]
ARHGEF26 (118723288): Rho guanine nucleotide exchange factor 26 [K13744]
SEPTIN12 (118702738): septin-12 isoform X1 [K16938]
SEPTIN9 (118704498): septin-9 isoform X1 [K16938]
SEPTIN3 (118712072): neuronal-specific septin-3 isoform X1 [K16938]
SEPTIN11 (118704927): septin-11 isoform X1 [K16939]
SEPTIN8 (118710884): septin-8 isoform X1 [K16939]
SEPTIN6 (118722194): septin-6 isoform X1 [K16939]
SEPTIN2 (118709155): septin-2 [K16942]
ACTR2 (118717443): actin-related protein 2 isoform X1 [K17260]
SHC2 (118711420): SHC-transforming protein 2 isoform X1 [K17447]
SHC3 (118708684): SHC-transforming protein 3 [K17448]
SHC4 (118721624): SHC-transforming protein 4 [K17449]
ACTR3B (118704790): actin-related protein 3B isoform X1 [K18584]
ACTR3 (118709124): actin-related protein 3 [K18584]
ELMO2 (118707444): engulfment and cell motility protein 2 [K18985]
ELMO3 (118720978): engulfment and cell motility protein 3 [K19241]
DNM2 (118731156): dynamin-2 isoform X1 [K23484; EC 3.6.5.5]
WASL (118712164): neural Wiskott-Aldrich syndrome protein isoform X1 [K23612]

Name of this pathway: Bacterial invasion of epithelial cells - Pipistrellus kuhlii (Kuhl's pipistrelle)
KEGG pathway pkl05100
Class: Human Diseases > Infectious disease: bacterial

Many pathogenic bacteria can invade phagocytic and non-phagocytic cells and colonize them intracellularly, then become disseminated to other cells. Invasive bacteria induce their own uptake by non-phagocytic host cells (e.g. epithelial cells) using two mechanisms referred to as zipper model and trigger model. Listeria, Staphylococcus, Streptococcus, and Yersinia are examples of bacteria that enter using the zipper model. These bacteria express proteins on their surfaces that interact with cellular receptors, initiating signalling cascades that result in close apposition of the cellular membrane around the entering bacteria. Shigella and Salmonella are the examples of bacteria entering cells using the trigger model. These bacteria use type III secretion systems to inject protein effectors that interact with the actin cytoskeleton.
